Organism: Oleiharenicola lentus. Proteins placed by automatic annotation (unreviewed entries).

Sub-pathway: D-fructose 6-phosphate from N-acetylneuraminate
Step 5 of 5: glucosamine-6-phosphate deaminase (EC 3.5.99.6). Genes: nagB (ESB00_17100, A0A4Q1C4V3)
  alpha-D-glucosamine 6-phosphate + H2O = beta-D-fructose 6-phosphate + NH4(+) [RHEA:12172]

Pathway: N-acetylneuraminate degradation (amino-sugar metabolism) in Oleiharenicola lentus.
